Coenzyme metabolism > FMN/FAD biosynthesis > riboflavin synthase (RibC)
Chlamydomonas reinhardtii, MapMan bin assignment (PLAZA 5.0)

Identifier: 7.10.8
Parent bin: Coenzyme metabolism > FMN/FAD biosynthesis

Genes assigned to this bin (1):
- CHLRE_06g296600v5 (uncharacterized protein)
